Phospholipid metabolism in Ligilactobacillus salitolerans

Class: Lipid metabolism. Proteins placed by automatic annotation (unreviewed entries).

Member: acyl phosphate:glycerol-3-phosphate acyltransferase (EC 2.3.1.275). Genes: plsY (LFYK43_13400, A0A401ITL5)
  an acyl phosphate + sn-glycerol 3-phosphate = a 1-acyl-sn-glycero-3-phosphate + phosphate [RHEA:34075]
Member: phosphate acyltransferase (EC 2.3.1.274). Genes: plsX (LFYK43_05910, A0A401IRH0)
  a fatty acyl-[ACP] + phosphate = an acyl phosphate + holo-[ACP] [RHEA:42292]
